Organism: Meiothermus granaticius NBRC 107808. Proteins placed by automatic annotation (unreviewed entries).

Sub-pathway: IMP from hypoxanthine
Step 1 of 1: hypoxanthine phosphoribosyltransferase (EC 2.4.2.8). Genes: hpt (Mgrana_01154, A0A399FC52)
  IMP + diphosphate = hypoxanthine + 5-phospho-alpha-D-ribose 1-diphosphate [RHEA:17973]
  GMP + diphosphate = guanine + 5-phospho-alpha-D-ribose 1-diphosphate [RHEA:25424]

Pathway: IMP biosynthesis via salvage pathway (purine metabolism) in Meiothermus granaticius NBRC 107808.
